Thyroid hormone signaling pathway - Desmodus rotundus (common vampire bat)
KEGG pathway dro04919
Organism: Desmodus rotundus (common vampire bat) (Eukaryotes > Animals > Mammals > Chiroptera)
The steps and any description are KEGG's general ones. This genome's genes are matched to them by orthology.
Class: Organismal Systems > Endocrine system

The thyroid hormones (THs) are important regulators of growth, development and metabolism. The action of TH is mainly mediated by T3 (3,5,3'-triiodo-L-thyronine). Thyroid hormones, L-thyroxine (T4) and T3 enter the cell through transporter proteins. Although the major form of TH in the blood is T4, it is converted to the more active hormone T3 within cells. T3 binds to nuclear thyroid hormone receptors (TRs), which functions as a ligand-dependent transcription factor and controls the expression of target genes (genomic action). Nongenomic mechanisms of action is initiated at the integrin receptor. The plasma membrane alpha(v)beta(3)-integrin has distinct binding sites for T3 and T4. One binding site binds only T3 and activates the phosphatidylinositol 3-kinase (PI3K) pathway. The other binding site binds both T3 and T4 and activates the ERK1/2 MAP kinase pathway.

[Interactions and regulation (reference wiring, genes placed by orthology)]
* Triiodothyronine activates the complex of ITGB3 + ITGAV.
* The complex of ITGB3 + ITGAV indirectly activates PLCB4 group (PLCB4, PLCB1, PLCB2, PLCB3, PLCD3, PLCD4, PLCD1, PLCE1, PLCG1, PLCG2, PLCZ1) and HRAS group (HRAS, KRAS, NRAS, 112304041 [KRAS]).
* HRAS group activates RAF1.
* RAF1 activates MAP2K1/MAP2K2 by phosphorylation.
* MAP2K1/MAP2K2 activates MAPK1/MAPK3 by phosphorylation.
* MAPK1/MAPK3 activates STAT1, TP53, ESR1 and THRB by phosphorylation.
* MAPK1/MAPK3 activates ATP1A1 group (ATP1A1, ATP1A4, ATP1A2, ATP1A3, ATP1B1, ATP1B3, ATP1B2, ATP1B4, FXYD2).
* PLCB4 group activates D-myo-Inositol 1,4,5-trisphosphate and Diacylglycerol.
* Diacylglycerol activates PRKCA/PRKCB/PRKCG.
* PRKCA/PRKCB/PRKCG indirectly activates MAPK1/MAPK3.
* PRKCA/PRKCB/PRKCG activates SLC9A1 by phosphorylation.
* 3',5'-Cyclic AMP activates PRKACA/PRKACB.
* PRKACA/PRKACB activates MAP2K1/MAP2K2.
* The complex of NCOR1 + SIN3A + HDAC2/HDAC1/HDAC3 binds the complex of THRA/THRB + RXRA/RXRB/RXRG.
* Triiodothyronine binds THRA/THRB.
* Thyroxine activates the complex of ITGB3 + ITGAV.
* Calcium cation activates PRKCA/PRKCB/PRKCG.
* The complex of KAT2A/KAT2B + NCOA1/NCOA2/NCOA3 + CREBBP/EP300 binds the complex of THRA/THRB + RXRA/RXRB/RXRG.
* The complex of MED4 group (MED4, MED12, MED12L, MED13L, MED13, MED14, MED16, MED17, MED24, MED27, MED30) + MED1 + MED4 group binds the complex of THRA/THRB + RXRA/RXRB/RXRG.
* Triiodothyronine activates the complex of ITGB3 + ITGAV.
* The complex of ITGB3 + ITGAV activates SRC.
* SRC activates PIK3CD group (PIK3CD, PIK3CA, PIK3CB, PIK3R2, PIK3R3, PIK3R1) by phosphorylation.
* PIK3CD group indirectly activates ATP1A1 group.
* PIK3CD group activates Phosphatidylinositol-3,4,5-trisphosphate.
* PIK3CD group activates THRA.
* PIK3CD group indirectly induces expression of RCAN2 and HIF1A.
* Phosphatidylinositol-3,4,5-trisphosphate activates AKT1/AKT3/AKT2.
* AKT1/AKT3/AKT2 activates MDM2, TBC1D4 and PFKFB2 by phosphorylation.
* AKT1/AKT3/AKT2 inhibits GSK3B, TSC2, BAD, FOXO1 and CASP9 by phosphorylation.
* TSC2 inhibits RHEB.
* RHEB activates MTOR.
* GSK3B inhibits CTNNB1 by phosphorylation.
* MDM2 inhibits TP53.
* HIF1A induces expression of SLC2A1 and PFKL/PFKM/PFKP.
* THRB induces expression of CCND1, GATA4, RCAN1, HIF1A, MYC, MYH7/112301295 [MYH6_7], ATP2A1/ATP2A3/ATP2A2, PLN, WNT4 and CTNNB1.
* Triiodothyronine binds THRB and THRA.
* THRB activates PIK3CD group.
* PDPK1 activates AKT1/AKT3/AKT2.
* THRA induces expression of MYH7/112301295 [MYH6_7], ATP2A1/ATP2A3/ATP2A2, PLN, WNT4, CTNNB1, NOTCH1 group (NOTCH1, NOTCH2, NOTCH3, NOTCH4) and BMP4.
* Thyroxine binds THRA.
* THRA activates ACTG1/ACTB.

[Genes]
* WNT4 (112299558): protein Wnt-4 [K00408]
* PFKL (112304363): ATP-dependent 6-phosphofructokinase, liver type [K00850; EC 2.7.1.11]
* PFKM (112318282): ATP-dependent 6-phosphofructokinase, muscle type [K00850; EC 2.7.1.11]
* PFKP (112323052): ATP-dependent 6-phosphofructokinase, platelet type [K00850; EC 2.7.1.11]
* PIK3CD (112299448): phosphatidylinositol 4,5-bisphosphate 3-kinase catalytic subunit delta isoform [K00922; EC 2.7.1.153]
* PIK3CA (112307667): phosphatidylinositol 4,5-bisphosphate 3-kinase catalytic subunit alpha isoform [K00922; EC 2.7.1.153]
* PIK3CB (112310002): phosphatidylinositol 4,5-bisphosphate 3-kinase catalytic subunit beta isoform isoform X1 [K00922; EC 2.7.1.153]
* PLCG1 (112303845): 1-phosphatidylinositol 4,5-bisphosphate phosphodiesterase gamma-1 isoform X1 [K01116; EC 3.1.4.11]
* FXYD2 (112314310): sodium/potassium-transporting ATPase subunit gamma isoform X1 [K01538]
* ATP1A1 (112313776): sodium/potassium-transporting ATPase subunit alpha-1 isoform X1 [K01539; EC 7.2.2.13]
* ATP1A4 (112315807): sodium/potassium-transporting ATPase subunit alpha-4 [K01539; EC 7.2.2.13]
* ATP1A2 (112317734): sodium/potassium-transporting ATPase subunit alpha-2 [K01539; EC 7.2.2.13]
* ATP1A3 (112320186): sodium/potassium-transporting ATPase subunit alpha-3 [K01539; EC 7.2.2.13]
* ATP1B1 (112298654): sodium/potassium-transporting ATPase subunit beta-1 [K01540]
* ATP1B3 (112301115): sodium/potassium-transporting ATPase subunit beta-3 [K01540]
* ATP1B2 (112308526): sodium/potassium-transporting ATPase subunit beta-2 [K01540]
* ATP1B4 (112310823): protein ATP1B4 isoform X1 [K01540]
* DIO1 (112314579): type I iodothyronine deiodinase isoform X1 [K01562; EC 1.21.99.4]
* CTNNB1 (112309496): catenin beta-1 [K02105]
* BAD (112317275): bcl2-associated agonist of cell death [K02158]
* NOTCH1 (112306567): neurogenic locus notch homolog protein 1 [K02599]
* PIK3R2 (112305224): phosphatidylinositol 3-kinase regulatory subunit beta [K02649]
* PIK3R3 (112314466): phosphoinositide-3-kinase regulatory subunit alpha/beta/delta [K02649]
* PIK3R1 (112321016): phosphatidylinositol 3-kinase regulatory subunit alpha isoform X1 [K02649]
* PRKCA (112316515): protein kinase C alpha type [K02677; EC 2.7.11.13]
* HRAS (112317099): GTPase HRas isoform X1 [K02833]
* GSK3B (112320540): glycogen synthase kinase-3 beta isoform X1 [K03083; EC 2.7.11.26]
* PRKACA (112301523): cAMP-dependent protein kinase catalytic subunit alpha [K04345; EC 2.7.11.11]
* PRKACB (112309395): cAMP-dependent protein kinase catalytic subunit beta [K04345; EC 2.7.11.11]
* RAF1 (112301126): RAF proto-oncogene serine/threonine-protein kinase isoform X1 [K04366; EC 2.7.11.1]
* MAP2K1 (112311345): dual specificity mitogen-activated protein kinase kinase 1 [K04368; EC 2.7.12.2]
* MAP2K2 (112312483): dual specificity mitogen-activated protein kinase kinase 2 [K04369; EC 2.7.12.2]
* MAPK1 (112301746): mitogen-activated protein kinase 1 [K04371; EC 2.7.11.24]
* MAPK3 (112304801): mitogen-activated protein kinase 3 [K04371; EC 2.7.11.24]
* MYC (112315592): myc proto-oncogene protein [K04377]
* CASP9 (112299456): caspase-9 [K04399; EC 3.4.22.62]
* TP53 (112308825): cellular tumor antigen p53 [K04451]
* AKT1 (112311458): RAC-alpha serine/threonine-protein kinase isoform X1 [K04456; EC 2.7.11.1]
* AKT3 (112318919): RAC-gamma serine/threonine-protein kinase [K04456; EC 2.7.11.1]
* AKT2 (112320130): RAC-beta serine/threonine-protein kinase [K04456; EC 2.7.11.1]
* CREBBP (112298356): CREB-binding protein isoform X1 [K04498; EC 2.3.1.48]
* EP300 (112321623): histone acetyltransferase p300 isoform X1 [K04498; EC 2.3.1.48]
* CCND1 (112317273): G1/S-specific cyclin-D1 [K04503]
* NCOR1 (112308471): nuclear receptor corepressor 1 isoform X1 [K04650]
* BMP4 (112311413): bone morphogenetic protein 4 [K04662]
* THRA (112316188): thyroid hormone receptor alpha [K05547]
* ACTG1 (112298712): actin, cytoplasmic 2 [K05692]
* ACTB (112319437): actin, cytoplasmic 1 [K05692]
* SRC (112303920): proto-oncogene tyrosine-protein kinase Src [K05704; EC 2.7.10.2]
* SLC9A1 (112299258): sodium/hydrogen exchanger 1 [K05742]
* PLN (112297038): cardiac phospholamban [K05852]
* ATP2A1 (112304763): sarcoplasmic/endoplasmic reticulum calcium ATPase 1 [K05853; EC 7.2.2.10]
* ATP2A3 (112308396): sarcoplasmic/endoplasmic reticulum calcium ATPase 3 isoform X1 [K05853; EC 7.2.2.10]
* ATP2A2 (112310624): sarcoplasmic/endoplasmic reticulum calcium ATPase 2 [K05853; EC 7.2.2.10]
* PLCD3 (112298878): 1-phosphatidylinositol 4,5-bisphosphate phosphodiesterase delta-3 [K05857; EC 3.1.4.11]
* PLCD4 (112307779): 1-phosphatidylinositol 4,5-bisphosphate phosphodiesterase delta-4 [K05857; EC 3.1.4.11]
* PLCD1 (112309785): 1-phosphatidylinositol 4,5-bisphosphate phosphodiesterase delta-1 isoform X1 [K05857; EC 3.1.4.11]
* PLCB4 (112304122): 1-phosphatidylinositol 4,5-bisphosphate phosphodiesterase beta-4 isoform X1 [K05858; EC 3.1.4.11]
* PLCB1 (112304255): 1-phosphatidylinositol 4,5-bisphosphate phosphodiesterase beta-1 isoform X1 [K05858; EC 3.1.4.11]
* PLCB2 (112311437): 1-phosphatidylinositol 4,5-bisphosphate phosphodiesterase beta-2 isoform X1 [K05858; EC 3.1.4.11]
* PLCB3 (112317151): 1-phosphatidylinositol 4,5-bisphosphate phosphodiesterase beta-3 [K05858; EC 3.1.4.11]
* PLCG2 (112300725): 1-phosphatidylinositol 4,5-bisphosphate phosphodiesterase gamma-2 [K05859; EC 3.1.4.11]
* PLCE1 (112307376): 1-phosphatidylinositol 4,5-bisphosphate phosphodiesterase epsilon-1 [K05860; EC 3.1.4.11]
* PLCZ1 (112318678): 1-phosphatidylinositol 4,5-bisphosphate phosphodiesterase zeta-1 [K05861; EC 3.1.4.11]
* KAT2A (112298755): LOW QUALITY PROTEIN: histone acetyltransferase KAT2A [K06062; EC 2.3.1.48]
* KAT2B (112309604): histone acetyltransferase KAT2B [K06062; EC 2.3.1.48]
* HDAC2 (112297024): histone deacetylase 2 [K06067; EC 3.5.1.98]
* HDAC1 (112299318): histone deacetylase 1 isoform X1 [K06067; EC 3.5.1.98]
* PDPK1 (112298319): 3-phosphoinositide-dependent protein kinase 1 [K06276; EC 2.7.11.1]
* ITGAV (112305765): integrin alpha-V [K06487]
* ITGB3 (112316322): integrin beta-3 [K06493]
* MDM2 (112319061): E3 ubiquitin-protein ligase Mdm2 isoform X1 [K06643; EC 2.3.2.27]
* FOXO1 (112312153): forkhead box protein O1 [K07201]
* MTOR (112299108): serine/threonine-protein kinase mTOR isoform X1 [K07203; EC 2.7.11.1]
* TSC2 (112298303): tuberin isoform X1 [K07207]
* RHEB (112308268): GTP-binding protein Rheb [K07208]
* SLC2A1 (112299413): solute carrier family 2, facilitated glucose transporter member 1 [K07299]
* DIO3 (112311125): thyroxine 5-deiodinase [K07754; EC 1.21.99.3]
* 112304041: GTPase KRas [K07827]
* KRAS (112318275): LOW QUALITY PROTEIN: GTPase KRas [K07827]
* NRAS (112313707): GTPase NRas [K07828]
* SLC16A10 (112297230): monocarboxylate transporter 10 [K08187]
* SLC16A2 (112300093): monocarboxylate transporter 8 [K08231]
* HIF1A (112311145): hypoxia-inducible factor 1-alpha [K08268]
* THRB (112309530): thyroid hormone receptor beta isoform X1 [K08362]
* RXRA (112306469): retinoic acid receptor RXR-alpha [K08524]
* RXRB (112302171): retinoic acid receptor RXR-beta [K08525]
* RXRG (112322188): retinoic acid receptor RXR-gamma [K08526]
* ESR1 (112297404): estrogen receptor alpha [K08550]
* SLCO1C1 (112318513): solute carrier organic anion transporter family member 1C1 isoform X1 [K08747]
* NCOA1 (112297749): nuclear receptor coactivator 1 [K09101; EC 2.3.1.48]
* GATA4 (112312307): transcription factor GATA-4 [K09183]
* STAT1 (112307780): signal transducer and activator of transcription 1-alpha/beta isoform X1 [K11220]
* NCOA2 (112315347): nuclear receptor coactivator 2 [K11255]
* NCOA3 (112304222): nuclear receptor coactivator 3 isoform X1 [K11256; EC 2.3.1.48]
* HDAC3 (112318147): histone deacetylase 3 [K11404; EC 3.5.1.98]
* SIN3A (112301633): paired amphipathic helix protein Sin3a isoform X1 [K11644]
* MED17 (112321584): mediator of RNA polymerase II transcription subunit 17 [K15133]
* MED30 (112315752): mediator of RNA polymerase II transcription subunit 30 [K15143]
* MED1 (112316256): mediator of RNA polymerase II transcription subunit 1 [K15144]
* MED4 (112312058): mediator of RNA polymerase II transcription subunit 4 [K15146]
* MED14 (112322356): mediator of RNA polymerase II transcription subunit 14 [K15156]
* MED16 (112312396): mediator of RNA polymerase II transcription subunit 16 [K15159]
* MED12 (112300114): mediator of RNA polymerase II transcription subunit 12 [K15162]
* MED12L (112309930): mediator of RNA polymerase II transcription subunit 12 [K15162]
* MED13L (112310888): mediator of RNA polymerase II transcription subunit 13 [K15164]
* MED13 (112316391): mediator of RNA polymerase II transcription subunit 13 [K15164]
* MED24 (112316186): mediator of RNA polymerase II transcription subunit 24 [K15167]
* MED27 (112306219): mediator of RNA polymerase II transcription subunit 27 [K15170]
* MYH7 (112300691): myosin-7 [K17751]
* 112301295: myosin-6 isoform X1 [K17751]
* RCAN1 (112305644): calcipressin-1 [K17901]
* TBC1D4 (112312545): TBC1 domain family member 4 isoform X1 [K17902]
* RCAN2 (112302118): calcipressin-2 [K17903]
* DIO2 (112311947): type II iodothyronine deiodinase [K17904; EC 1.21.99.4]
* PFKFB2 (112318296): 6-phosphofructo-2-kinase/fructose-2, 6-bisphosphatase 2 isoform X1 [K19029; EC 2.7.1.105, 3.1.3.46]
* PRKCB (112304830): protein kinase C beta type [K19662; EC 2.7.11.13]
* PRKCG (112321262): protein kinase C gamma type [K19663; EC 2.7.11.13]
* NOTCH2 (112314013): neurogenic locus notch homolog protein 2 [K20994]
* NOTCH3 (112305046): neurogenic locus notch homolog protein 3 [K20995]
* NOTCH4 (112302312): LOW QUALITY PROTEIN: neurogenic locus notch homolog protein 4 [K20996]
